Organism: Saccharum spontaneum
Source: MapMan bin assignment (PLAZA 5.0)

Genes assigned to this bin (6):
Sspon.02G0008020-1A, Sspon.02G0008020-1P, Sspon.02G0008020-2B, Sspon.02G0008020-2P, Sspon.02G0008020-3C, Sspon.02G0008020-3P

MapMan bin: Protein homeostasis > ubiquitin-proteasome system > ubiquitin-fold protein conjugation > SUMO conjugation (sumoylation) > SUMO activating E1 heterodimer > large component SAE2
Identifier: 19.2.2.2.2.2
Parent bin: Protein homeostasis > ubiquitin-proteasome system > ubiquitin-fold protein conjugation > SUMO conjugation (sumoylation) > SUMO activating E1 heterodimer
